ABC transporters - Staphylococcus hyicus
KEGG pathway shu02010
Organism: Staphylococcus hyicus (Prokaryotes > Bacteria > Bacilli > Staphylococcus)
The steps and any description are KEGG's general ones. This genome's genes are matched to them by orthology.
Only part of this genome's gene assignments is listed here.
Class: Environmental Information Processing > Membrane transport

[Interactions and regulation (reference wiring, genes placed by orthology)]
  Orthophosphate is linked to the complex of pstB + pstA + pstC + pstS (relation type not given).
  Teichoic acid is linked to the complex of tagH-1/tagH-2/tagH-3 + tagG-1/tagG-2/SHYC_09080 [tagG] (relation type not given).
  Spermidine/Putrescine is linked to the complex of potA + potB + potC + potD (relation type not given).
  Molybdate is linked to the complex of modC + modB + modA (relation type not given).
  L-Arginine/L-Lysine/L-Histidine is linked to glnQ (relation type not given).
  D-Methionine is linked to the complex of metN + metP + metQ (relation type not given).
  Oligopeptide is linked to the complex of oppF + oppD + oppC + oppB (relation type not given).
  Nickel(2+) is linked to SHYC_11620 [nikE] (relation type not given).
  Fe(III)dicitrate is linked to SHYC_03415 [fecB] (relation type not given).
  Zinc cation is linked to the complex of znuC + znuB + SHYC_01355 [znuA] (relation type not given).
  AI-2/D-Ribose/D-Xylose is linked to the complex of rbsA + rbsC + rbsB (relation type not given).
  Biotin is linked to the complex of cbiO-1 + cbiO-2 (relation type not given).

[Genes]
  modC (SHYC_03025): molybdate transport system ATP-binding protein [K02017; EC 7.3.2.5]
  modB (SHYC_03020): molybdate transport system permease protein [K02018]
  modA (SHYC_03015): molybdate transport system substrate-binding protein [K02020]
  pstB (SHYC_06815): phosphate transport system ATP-binding protein [K02036; EC 7.3.2.1]
  pstC (SHYC_06805): phosphate transport system permease protein [K02037]
  pstA (SHYC_06810): phosphate transport system permease protein [K02038]
  pstS (SHYC_06800): phosphate transport system substrate-binding protein [K02040]
  metN (SHYC_09720): D-methionine transport system ATP-binding protein [K02071]
  metP (SHYC_09715): D-methionine transport system permease protein [K02072]
  metQ (SHYC_09710): D-methionine transport system substrate-binding protein [K02073]
  rbsD (SHYC_01215): D-ribose pyranase [K06726; EC 5.4.99.62]
  tagG-1 (SHYC_04485): teichoic acid transport system permease protein [K09692]
  SHYC_09080: teichoic acid transport system permease protein [K09692]
  tagG-2 (SHYC_10510): teichoic acid transport system permease protein [K09692]
  tagH-1 (SHYC_04480): teichoic acid transport system ATP-binding protein [K09693; EC 7.5.2.4]
  tagH-2 (SHYC_09040): teichoic acid transport system ATP-binding protein [K09693; EC 7.5.2.4]
  tagH-3 (SHYC_10515): teichoic acid transport system ATP-binding protein [K09693; EC 7.5.2.4]
  SHYC_01355: ABC transporter substrate-binding lipoprotein [K09815]
  znuB (SHYC_06775): zinc transport system permease protein [K09816]
  znuC (SHYC_06770): zinc transport system ATP-binding protein [K09817; EC 7.2.2.20]
  rbsB (SHYC_01230): ribose transport system substrate-binding protein [K10439]
  rbsC (SHYC_01225): ribose transport system permease protein [K10440]
  rbsA (SHYC_01220): ribose transport system ATP-binding protein [K10441; EC 7.5.2.7]
  oppF (SHYC_09370): oligopeptide transport system ATP-binding protein [K10823]
  SHYC_11620: ABC-type dipeptide/oligopeptide/nickel transport systems, ATP-binding protein [K10824; EC 7.2.2.11]
  potD (SHYC_08800): spermidine/putrescine transport system substrate-binding protein [K11069]
  potC (SHYC_08805): spermidine/putrescine transport system permease protein [K11070]
  potB (SHYC_08810): spermidine/putrescine transport system permease protein [K11071]
  potA (SHYC_08815): spermidine/putrescine transport system ATP-binding protein [K11072; EC 7.6.2.11]
  SHYC_00300: ABC transporter ATP-binding protein [K14699; EC 7.-.-.-]
  oppB (SHYC_09385): oligopeptide transport system permease protein [K15581]
  oppC (SHYC_09380): oligopeptide transport system permease protein [K15582]
  oppD (SHYC_09375): oligopeptide transport system ATP-binding protein [K15583]
  SHYC_10270: ABC transporter ATP-binding protein [K16012]
  cbiO-1 (SHYC_03285): energy-coupling factor transport system ATP-binding protein [K16786; EC 7.-.-.-]
  cbiO-2 (SHYC_03290): energy-coupling factor transport system ATP-binding protein [K16787; EC 7.-.-.-]
  glnQ (SHYC_04690): arginine/lysine/histidine transport system ATP-binding protein [K23060; EC 7.4.2.1]
  SHYC_03415: iron compound ABC transporter substrate-binding protein [K23181]
